Pathway: Monobactam biosynthesis - Tateyamaria sp. SN3-11
KEGG pathway tate00261
Organism: Tateyamaria sp. SN3-11 (Prokaryotes > Bacteria > Alphaproteobacteria > Tateyamaria)
Genes are placed on KEGG's reference pathway by orthology. The organism may not use every step.
Only part of this genome's gene assignments is listed here.
Class: Metabolism > Biosynthesis of other secondary metabolites

Monobactams are beta-lactam antibiotics containing a monocyclic beta-lactam nucleus, which is structurally different from penicillin and cephalosporin core structures with another fused ring. This diagram shows biosynthesis of nocardicin A, a naturally occurring monobactam, via the pentapeptide formed by condensation of L-4-hydroxyphenylglycine (L-pHPG), L-arginine and L-serine. Other naturally occurring monobactams are also shown but the biosynthetic pathway is not yet fully characterized. Sulfazecin and other 3-aminomonobactamic acid derivatives are derived from serine or threonine, and tabtoxinine-beta-lactam is a phytotoxin. Aztreonam, a synthetic monobactam originally isolated as SQ 26,180 from Chromobacterium violaceum, is the first clinically used monobactam.

Reactions
  (2S,4S)-4-Hydroxy-2,3,4,5-tetrahydrodipicolinate => 2,3,4,5-Tetrahydrodipicolinate. 2,3,4,5-Tetrahydrodipicolinate + NAD+ + H2O <=> (2S,4S)-4-Hydroxy-2,3,4,5-tetrahydrodipicolinate + NADH + H+ (R04198, EC 1.17.1.8). Catalysed by 4-hydroxy-tetrahydrodipicolinate reductase: dapB (ACMHLQ_14145).
  (2S,4S)-4-Hydroxy-2,3,4,5-tetrahydrodipicolinate => 2,3,4,5-Tetrahydrodipicolinate. 2,3,4,5-Tetrahydrodipicolinate + NADP+ + H2O <=> (2S,4S)-4-Hydroxy-2,3,4,5-tetrahydrodipicolinate + NADPH + H+ (R04199, EC 1.17.1.8). Catalysed by 4-hydroxy-tetrahydrodipicolinate reductase: dapB.
